# Valine, leucine and isoleucine biosynthesis - Trichlorobacter ammonificans
KEGG pathway tamm00290
Organism: Trichlorobacter ammonificans (Prokaryotes > Bacteria > Thermodesulfobacteriota > Trichlorobacter)
Projected from a reference pathway through KEGG orthologs, so not all of it need apply to this organism.
Class: Metabolism > Amino acid metabolism

Valine/isoleucine biosynthesis, pyruvate => valine / 2-oxobutanoate => isoleucine (module M00019, complete in this genome):
Step 1: Pyruvate => (S)-2-Acetolactate. (S)-2-Acetolactate + CO2 <=> 2 Pyruvate (R00226, EC 2.2.1.6). Catalysed by acetolactate synthase I/II/III large subunit: ilvI (GEAMG1_1268); acetolactate synthase I/III small subunit: ilvH (GEAMG1_1269).
Step 2: (S)-2-Acetolactate <=> 3-Hydroxy-3-methyl-2-oxobutanoic acid (R05071, EC 1.1.1.86). Catalysed by ketol-acid reductoisomerase: ilvC (GEAMG1_0867).
Step 3: 3-Hydroxy-3-methyl-2-oxobutanoic acid <=> (R)-2,3-Dihydroxy-3-methylbutanoate. (R)-2,3-Dihydroxy-3-methylbutanoate + NADP+ <=> 3-Hydroxy-3-methyl-2-oxobutanoic acid + NADPH + H+ (R04440, EC 1.1.1.86). Catalysed by ketol-acid reductoisomerase: ilvC.
* Alternative to steps 2-3: (S)-2-Acetolactate => (R)-2,3-Dihydroxy-3-methylbutanoate. (R)-2,3-Dihydroxy-3-methylbutanoate + NADP+ <=> (S)-2-Acetolactate + NADPH + H+ (R04439, EC 1.1.1.86). Catalysed by ketol-acid reductoisomerase: ilvC.
Step 4: (R)-2,3-Dihydroxy-3-methylbutanoate => 3-Methyl-2-oxobutanoic acid. (R)-2,3-Dihydroxy-3-methylbutanoate <=> 3-Methyl-2-oxobutanoic acid + H2O (R04441, EC 4.2.1.9). Catalysed by dihydroxy-acid dehydratase: ilvD (GEAMG1_1266).
Step 5: 3-Methyl-2-oxobutanoic acid => L-Valine. L-Valine + 2-Oxoglutarate <=> 3-Methyl-2-oxobutanoic acid + L-Glutamate (R01214, EC 2.6.1.42). Catalysed by branched-chain amino acid aminotransferase: ilvK (GEAMG1_1106).
Step 6: New starting compound: 2-Oxobutanoate => (S)-2-Aceto-2-hydroxybutanoate. Pyruvate + 2-Oxobutanoate <=> (S)-2-Aceto-2-hydroxybutanoate + CO2 (R08648, EC 2.2.1.6). Catalysed by acetolactate synthase I/II/III large subunit: ilvI; acetolactate synthase I/III small subunit: ilvH.
Step 7: (S)-2-Aceto-2-hydroxybutanoate <=> (R)-3-Hydroxy-3-methyl-2-oxopentanoate (R05069, EC 1.1.1.86). Catalysed by ketol-acid reductoisomerase: ilvC.
Step 8: (R)-3-Hydroxy-3-methyl-2-oxopentanoate <=> (R)-2,3-Dihydroxy-3-methylpentanoate. (R)-2,3-Dihydroxy-3-methylpentanoate + NADP+ <=> (R)-3-Hydroxy-3-methyl-2-oxopentanoate + NADPH + H+ (R05068, EC 1.1.1.86). Catalysed by ketol-acid reductoisomerase: ilvC.
Step 9: (R)-2,3-Dihydroxy-3-methylpentanoate => (S)-3-Methyl-2-oxopentanoic acid. (R)-2,3-Dihydroxy-3-methylpentanoate <=> (S)-3-Methyl-2-oxopentanoic acid + H2O (R05070, EC 4.2.1.9). Catalysed by dihydroxy-acid dehydratase: ilvD.
Step 10: (S)-3-Methyl-2-oxopentanoic acid => L-Isoleucine. L-Isoleucine + 2-Oxoglutarate <=> (S)-3-Methyl-2-oxopentanoic acid + L-Glutamate (R02199, EC 2.6.1.42). Catalysed by branched-chain amino acid aminotransferase: ilvK.

Leucine biosynthesis, 2-oxoisovalerate => 2-oxoisocaproate (module M00432, complete in this genome):
Step 1: 3-Methyl-2-oxobutanoic acid + Acetyl-CoA => alpha-Isopropylmalate. alpha-Isopropylmalate + CoA <=> Acetyl-CoA + 3-Methyl-2-oxobutanoic acid + H2O (R01213, EC 2.3.3.13). Catalysed by 2-isopropylmalate synthase: leuA (GEAMG1_2796), cimA (GEAMG1_1445).
Step 2: alpha-Isopropylmalate <=> (2R,3S)-3-Isopropylmalate. alpha-Isopropylmalate <=> 2-Isopropylmaleate + H2O (R03968, EC 4.2.1.33). Catalysed by 3-isopropylmalate/(R)-2-methylmalate dehydratase large subunit: leuC (GEAMG1_0196); 3-isopropylmalate/(R)-2-methylmalate dehydratase small subunit: GEAMG1_0195. Then: (2R,3S)-3-Isopropylmalate <=> 2-Isopropylmaleate + H2O (R04001, EC 4.2.1.33). Catalysed by 3-isopropylmalate/(R)-2-methylmalate dehydratase large subunit: leuC; 3-isopropylmalate/(R)-2-methylmalate dehydratase small subunit: GEAMG1_0195.
Step 3: (2R,3S)-3-Isopropylmalate => 4-Methyl-2-oxopentanoate. (2R,3S)-3-Isopropylmalate + NAD+ <=> (2S)-2-Isopropyl-3-oxosuccinate + NADH + H+ (R04426, EC 1.1.1.85). Catalysed by 3-isopropylmalate dehydrogenase: leuB (GEAMG1_2444). Then: 4-Methyl-2-oxopentanoate + CO2 <=> (2S)-2-Isopropyl-3-oxosuccinate (R01652). Non-enzymatic.

Isoleucine biosynthesis, pyruvate => 2-oxobutanoate (module M00535, partly present):
Step 1: Pyruvate => (R)-2-Methylmalate. Reaction R07399. No gene is listed for this step.
Step 2: (R)-2-Methylmalate => 2-Methylmaleate. (R)-2-Methylmalate <=> 2-Methylmaleate + H2O (R03896, EC 4.2.1.35). Catalysed by 3-isopropylmalate/(R)-2-methylmalate dehydratase large subunit: leuC; 3-isopropylmalate/(R)-2-methylmalate dehydratase small subunit: GEAMG1_0195.
Step 3: 2-Methylmaleate => D-erythro-3-Methylmalate. 2-Methylmaleate + H2O <=> D-erythro-3-Methylmalate (R03898, EC 4.2.1.35). Catalysed by 3-isopropylmalate/(R)-2-methylmalate dehydratase large subunit: leuC; 3-isopropylmalate/(R)-2-methylmalate dehydratase small subunit: GEAMG1_0195.
Step 4: D-erythro-3-Methylmalate => 2-Oxobutanoate. 2-Oxobutanoate + CO2 + NADH + H+ <=> D-erythro-3-Methylmalate + NAD+ (R00994, EC 1.1.1.85). Catalysed by 3-isopropylmalate dehydrogenase: leuB.

Further reactions:
* L-Threonine => 2-Oxobutanoate. L-Threonine <=> 2-Oxobutanoate + Ammonia (R00996, EC 4.3.1.19). Catalysed by threonine dehydratase: tdcB (GEAMG1_0042).
* L-Leucine <=> 4-Methyl-2-oxopentanoate. L-Leucine + 2-Oxoglutarate <=> 4-Methyl-2-oxopentanoate + L-Glutamate (R01090, EC 2.6.1.42). Catalysed by branched-chain amino acid aminotransferase: ilvK.

Modules complete in this genome:
* Valine/isoleucine biosynthesis, pyruvate => valine / 2-oxobutanoate => isoleucine (M00019)
* Isoleucine biosynthesis, threonine => 2-oxobutanoate => isoleucine (M00570)
* Leucine biosynthesis, 2-oxoisovalerate => 2-oxoisocaproate (M00432)
